Organism: Lotus japonicus
Source: MapMan bin assignment (PLAZA 5.0)

Genes assigned to this bin (1):
- Lj1g0015499

MapMan bin: External stimuli response > symbiont > arbuscule branching > GRAS transcription factor (RAM1)
Identifier: 26.10.2.1
Parent bin: External stimuli response > symbiont > arbuscule branching
